L-proline biosynthesis in Blastococcus aurantiacus

Class: Amino-acid biosynthesis. Proteins placed by automatic annotation (unreviewed entries).

Sub-pathway: L-glutamate 5-semialdehyde from L-glutamate
Step 1 of 2: glutamate 5-kinase (EC 2.7.2.11). Genes: proB (SAMN05660662_2337, A0A1G7LI96)
  L-glutamate + ATP = L-glutamyl 5-phosphate + ADP [RHEA:14877]
Step 2 of 2: glutamate-5-semialdehyde dehydrogenase (EC 1.2.1.41). Genes: proA (SAMN05660662_2343, A0A1G7LK33)
  L-glutamate 5-semialdehyde + phosphate + NADP(+) = L-glutamyl 5-phosphate + NADPH + H(+) [RHEA:19541]

Sub-pathway: L-proline from L-glutamate 5-semialdehyde
Step 1 of 1: pyrroline-5-carboxylate reductase (EC 1.5.1.2). Genes: proC (SAMN05660662_3865, A0A1G7Q1N1)
  L-proline + NADP(+) = (S)-1-pyrroline-5-carboxylate + NADPH + 2 H(+) [RHEA:14109]
  L-proline + NAD(+) = (S)-1-pyrroline-5-carboxylate + NADH + 2 H(+) [RHEA:14105]
